A KEGG organism pathway
Organism: Paradevosia tibetensis (Prokaryotes > Bacteria > Alphaproteobacteria > Paradevosia)
Genes are placed on KEGG's reference pathway by orthology. The organism may not use every step.

Reactions:
  L-Glutamate => L-Glutamyl 5-phosphate. ATP + L-Glutamate <=> ADP + L-Glutamyl 5-phosphate (R00239, EC 2.7.2.11). Catalysed by glutamate 5-kinase: FNA67_19715.
  L-Glutamyl 5-phosphate => L-Glutamate 5-semialdehyde. L-Glutamate 5-semialdehyde + Orthophosphate + NADP+ <=> L-Glutamyl 5-phosphate + NADPH + H+ (R03313, EC 1.2.1.41). Catalysed by glutamate-5-semialdehyde dehydrogenase: FNA67_19720.

This pathway is Carbapenem biosynthesis - Paradevosia tibetensis.
KEGG pathway yti00332
Class: Metabolism > Biosynthesis of other secondary metabolites
